Pyridoxal 5'-phosphate salvage in Natronospirillum operosum

Class: Cofactor metabolism. Proteins placed by automatic annotation (unreviewed entries).

Sub-pathway: pyridoxal 5'-phosphate from pyridoxine 5'-phosphate
Step 1 of 1: pyridoxal 5'-phosphate synthase (EC 1.4.3.5). Genes: pdxH (E4656_11620, A0A4Z0WF95)
  pyridoxine 5'-phosphate + O2 = pyridoxal 5'-phosphate + H2O2 [RHEA:15149]
  pyridoxamine 5'-phosphate + O2 + H2O = pyridoxal 5'-phosphate + H2O2 + NH4(+) [RHEA:15817]
